Riboflavin biosynthesis in Megasphaera hutchinsoni

Class: Cofactor biosynthesis. Proteins placed by automatic annotation (unreviewed entries).

Sub-pathway: 5-amino-6-(D-ribitylamino)uracil from GTP
Step 1 of 4: GTP cyclohydrolase II (EC 3.5.4.25). Genes: HMPREF3182_00850 (A0A134CFR1)
  GTP + 4 H2O = 2,5-diamino-6-hydroxy-4-(5-phosphoribosylamino)-pyrimidine + formate + 2 phosphate + 3 H(+) [RHEA:23704]
Step 2 of 4: diaminohydroxyphosphoribosylaminopyrimidine deaminase (EC 3.5.4.26); 5-amino-6-(5-phosphoribosylamino)uracil reductase (EC 1.1.1.193). Genes: HMPREF3182_00377 (A0A134CKJ4)
  2,5-diamino-6-hydroxy-4-(5-phosphoribosylamino)-pyrimidine + H2O + H(+) = 5-amino-6-(5-phospho-D-ribosylamino)uracil + NH4(+) [RHEA:21868]
  5-amino-6-(5-phospho-D-ribitylamino)uracil + NADP(+) = 5-amino-6-(5-phospho-D-ribosylamino)uracil + NADPH + H(+) [RHEA:17845]

Sub-pathway: riboflavin from 2-hydroxy-3-oxobutyl phosphate and 5-amino-6-(D-ribitylamino)uracil
Step 1 of 2: 6,7-dimethyl-8-ribityllumazine synthase (EC 2.5.1.78). Genes: ribH (HMPREF3182_00379, A0A134CKQ5)
  (2S)-2-hydroxy-3-oxobutyl phosphate + 5-amino-6-(D-ribitylamino)uracil = 6,7-dimethyl-8-(1-D-ribityl)lumazine + phosphate + 2 H2O + H(+) [RHEA:26152]
